AGORA2 Propionibacterium avidum ATCC 25577: Valine, leucine, and isoleucine metabolism
Organism: Propionibacterium avidum ATCC 25577
31 reactions and 25 genes.
Reactions are grouped by the subsystem they have in other AGORA2 strains.

1. 3-methylbutanoyl-CoA:enzyme N6-(dihydrolipoyl)lysine (3MEBCOADH), EC 2.3.1.168
   dihydrolipoamide + Isovaleryl-CoA <-> S-(2-Methylbutanoyl)-dihydrolipoamide + CoA  (cytoplasm)
   Genes: HMPREF9153_RS03375

2. (S)-2-methylbutanoyl-CoA:enzyme N6-(dihydrolipoyl)lysine S-(2-methylbutanoyl)transferase (2MEBCOADH), EC 2.3.1.168
   2-methylbutanoyl-CoA(4-) + dihydrolipoamide <-> S-(2-Methylbutanoyl)-dihydrolipoamide + CoA  (cytoplasm)
   Genes: HMPREF9153_RS03375

3. (2S)-alpha-Leucine 2,3-aminomutase (ALAM)
   L-leucine <-> (3R)-beta-Leucine  (cytoplasm)
   Genes: WP_004811699.1 or HMPREF9153_RS02715 or HMPREF9153_RS09950 or WP_004809132.1

4. dihydroxy-acid dehydratase (2,3-dihydroxy-3-methylbutanoate) (DHAD1), EC 4.2.1.9
   (R)-2,3-Dihydroxy-3-methylbutanoate -> 3-methyl-2-oxobutanoate + H2O  (cytoplasm)
   Genes: 997355.3.1368.peg

5. 3-methyl-2-oxobutanoate synthase (3MOBS), EC 2.3.3.13, 4.1.3.12
   3-Carboxy-3-hydroxy-4-methylpentanoate + CoA + H+ <-> 3-methyl-2-oxobutanoate + Acetyl-CoA + H2O  (cytoplasm)
   Genes: 997355.3.1998.peg

6. Valine Transaminase (VALTA), EC 2.6.1.42, 2.6.1.6
   2-Oxoglutarate + L-valine <-> 3-methyl-2-oxobutanoate + L-glutamate  (cytoplasm)
   Genes: 997355.3.1572_18.peg

7. Isoleucine Transaminase (ILETA), EC 2.6.1.42
   2-Oxoglutarate + L-isoleucine <-> 3-methyl-2-oxopentanoate + L-glutamate  (cytoplasm)
   Genes: 997355.3.1572_18.peg

8. 2-oxoisovalerate dehydrogenase (acylating; 3-methyl-2-oxopentanoate) (OIVD3), EC 1.2.1.25
   3-methyl-2-oxopentanoate + CoA + NAD+ -> 2-methylbutanoyl-CoA(4-) + CO2 + NADH  (cytoplasm)

9. Leucine Transaminase (LEUTA), EC 2.6.1.42, 2.6.1.6, 2.6.1.67
   2-Oxoglutarate + L-leucine <-> 4-methyl-2-oxopentanoate + L-glutamate  (cytoplasm)
   Genes: 997355.3.1572_18.peg

10. 2-methylpropanoyl-coa[c]:enzyme N6-(dihydrolipoyl)lysine (DHLCOALT), EC 2.3.1.168
   dihydrolipoamide + isobutyryl-CoA(4-) <-> S-(2-Methylpropanoyl)-dihydrolipoamide + CoA  (cytoplasm)
   Genes: HMPREF9153_RS03375

11. (2R,3S)-3-methylmalate:NAD+ oxidoreductase (IPMD2)
   D-erythro-3-Methylmalate + NAD+ -> 2-Oxobutanoate + CO2 + NADH  (cytoplasm)
   Genes: 997355.3.1571.peg

12. (S)-2-Aceto-2-hydroxybutanoate pyruvate-lyase (carboxylating) (ACHBPL), EC 2.2.1.6
   2-Oxobutanoate + Hydroxy ethyl Thiamin diphosphate <-> (S)-2-Aceto-2-hydroxybutanoate + Thiamine diphosphate  (cytoplasm)
   Genes: 997355.3.1567_6.peg or 997355.3.1568_7.peg

13. (S)-2-Aceto-2-hydroxybutanoate isomerase (2AHBUTI), EC 1.1.1.86, 5.4.99.3
   (S)-2-Aceto-2-hydroxybutanoate <-> (R)-3-Hydroxy-3-methyl-2-oxopentanoate  (cytoplasm)
   Genes: WP_021108387.1 or HMPREF9153_RS07680 or WP_021108387.1 or HMPREF9153_RS07680

14. (R)-2,3-Dihydroxy-3-methylpentanoate:NADP+ oxidoreductase (23DHMPO), EC 1.1.1.86
   (R)-2,3-Dihydroxy-3-methylpentanoate + NADP+ <-> (R)-3-Hydroxy-3-methyl-2-oxopentanoate + H+ + NADPH  (cytoplasm)
   Genes: WP_021108387.1 or HMPREF9153_RS07680 or WP_021108387.1 or HMPREF9153_RS07680

15. ketol-acid reductoisomerase (2-Acetolactate) (KARA2), EC 1.1.1.86
   (S)-2-Aceto-2-hydroxybutanoate + H+ + NADPH <-> (R)-2,3-Dihydroxy-3-methylpentanoate + NADP+  (cytoplasm)
   Genes: 997355.3.1569.peg

16. Dihydroxy-acid dehydratase (2,3-dihydroxy-3-methylpentanoate) (DHAD2), EC 4.2.1.9
   (R)-2,3-Dihydroxy-3-methylpentanoate -> 3-methyl-2-oxopentanoate + H2O  (cytoplasm)
   Genes: 997355.3.1368.peg

17. pyruvatethiamin diphosphate acetaldehydetransferase (ACLS_a), EC 2.2.1.6
   H+ + Pyruvate + Thiamine diphosphate -> CO2 + Hydroxy ethyl Thiamin diphosphate  (cytoplasm)
   Genes: ((HMPREF9153_RS07670 or WP_036901880.1) and (HMPREF9153_RS07675 or WP_004810963.1)) or HMPREF9153_RS09530 or (HMPREF9153_RS03380 and HMPREF9153_RS03385)

18. 2-Acetolactate pyruvate-lyase (carboxylating) (ACLS_b), EC 2.2.1.6
   (S)-2-Acetolactate + Thiamine diphosphate <-> Hydroxy ethyl Thiamin diphosphate + Pyruvate  (cytoplasm)
   Genes: 997355.3.1567_6.peg or 997355.3.1568_7.peg

19. Lipoamide synthase (LPAMS), EC 1.2.4.1
   S-Acetyldihydrolipoamide + Thiamine diphosphate -> Hydroxy ethyl Thiamin diphosphate + lipoamide  (cytoplasm)
   Genes: HMPREF9153_RS09530 or (HMPREF9153_RS03385 and HMPREF9153_RS03380)

20. 3-isopropylmalate dehydrogenase (EC 1.1.1.85) (IPMDr)
   3-Carboxy-2-hydroxy-4-methylpentanoate + NAD+ <-> 3-Carboxy-4-methyl-2-oxopentanoate + H+ + NADH  (cytoplasm)
   Genes: 997355.3.1571.peg

21. 2-Oxo-4-methyl-3-carboxypentanoate decarboxylation (OMCDC), EC 1.1.1.85
   3-Carboxy-4-methyl-2-oxopentanoate + H+ -> 4-methyl-2-oxopentanoate + CO2  (cytoplasm)

22. 3-isopropylmalate dehydratase (IPPMIa), EC 4.2.1.33
   3-Carboxy-2-hydroxy-4-methylpentanoate <-> 2-Isopropylmaleate + H2O  (cytoplasm)
   Genes: 997355.3.1578_15.peg or 997355.3.1579_16.peg

23. 2-isopropylmalate hydratase (IPPMIb), EC 4.2.1.33
   2-Isopropylmaleate + H2O <-> 3-Carboxy-3-hydroxy-4-methylpentanoate  (cytoplasm)
   Genes: 997355.3.1578_15.peg or 997355.3.1579_16.peg

24. ketol-acid reductoisomerase (2,3-dihydroxy-3-methylbutanoate) (KARA1), EC 1.1.1.86
   (R)-2,3-Dihydroxy-3-methylbutanoate + NADP+ <-> (S)-2-Acetolactate + H+ + NADPH  (cytoplasm)
   Genes: 997355.3.1569.peg

25. (S)-2-Acetolactate isomerase (ALACI), EC 5.4.99.3, 1.1.1.86
   (S)-2-Acetolactate <-> 2-Oxo-3-hydroxyisovalerate  (cytoplasm)
   Genes: 997355.3.1569.peg

26. ketol-acid reductoisomerase (2,3-dihydroxy-3-methylbutanoate) (KARA3), EC 1.1.1.86
   (R)-2,3-Dihydroxy-3-methylbutanoate + NADP+ <-> 2-Oxo-3-hydroxyisovalerate + H+ + NADPH  (cytoplasm)
   Genes: 997355.3.1569.peg

27. Leucine oxidation by gut bacteria (LEUO)
   2 H2O + 3 L-leucine -> CO2 + 2 Isocaproate + Isovalerate, 3-Methylbutanoate + 3 Ammonium  (cytoplasm)

28. Methylmalonyl Coenzyme A Decarboxylase (MMCD), EC 4.1.1.9
   H+ + (S)-methylmalonyl-CoA(5-) -> CO2 + Propanoyl-CoA  (cytoplasm)

29. methylmalonate-semialdehyde dehydrogenase (MMSAD1), EC 1.2.1.27
   2-methyl-3-oxopropanoate + CoA + NAD+ -> CO2 + NADH + Propanoyl-CoA  (cytoplasm)
   Genes: HMPREF9153_RS02050

30. methylmalonate-semialdehyde dehydrogenase (propanol) (MMSAD2), EC 1.2.1.27
   CoA + NAD+ + Propanal -> H+ + NADH + Propanoyl-CoA  (cytoplasm)
   Genes: HMPREF9153_RS01685

31. methylmalonate-semialdehyde dehydrogenase (malonic semialdehyde) (MMSAD3), EC 1.2.1.27
   CoA + 3-oxopropanoate + NAD+ -> Acetyl-CoA + CO2 + NADH  (cytoplasm)
   Genes: HMPREF9153_RS02050

Genes: WP_021108387.1, HMPREF9153_RS07680, HMPREF9153_RS03375, 997355.3.1998.peg, 997355.3.1567_6.peg, 997355.3.1568_7.peg, HMPREF9153_RS07670, WP_036901880.1, HMPREF9153_RS07675, WP_004810963.1, HMPREF9153_RS09530, HMPREF9153_RS03380, HMPREF9153_RS03385, 997355.3.1569.peg, WP_004811699.1, HMPREF9153_RS02715, HMPREF9153_RS09950, WP_004809132.1, 997355.3.1368.peg, 997355.3.1572_18.peg, 997355.3.1571.peg, 997355.3.1578_15.peg, 997355.3.1579_16.peg, HMPREF9153_RS02050, HMPREF9153_RS01685